FAD biosynthesis in Vibrio parahaemolyticus RIMD 2210633

Class: Cofactor biosynthesis. Proteins placed by automatic annotation (unreviewed entries).

Sub-pathway: FAD from FMN
Step 1 of 1: FAD synthase (EC 2.7.7.2); riboflavin kinase (EC 2.7.1.26). Genes: VP0533 (Q87S91)
  FMN + ATP + H(+) = FAD + diphosphate [RHEA:17237]
  riboflavin + ATP = FMN + ADP + H(+) [RHEA:14357]
